EMBL GEMs Mycoplasma cynos C142: Transport
Organism: Mycoplasma cynos C142
40 reactions and 14 genes.
The model file names no subsystems; reactions are grouped by the subsystem or pathway that their identifiers have in BiGG, VMH, KEGG or MetaCyc, so a group may be only a fragment of its pathway.

reaction | equation | compartment | EC | gene rule | PMID
CA2abc1: Calcium efflux  via ABC system | ATP [cytosol] + Calcium [cytosol] + H2O [cytosol] -> ADP [cytosol] + H+ [cytosol] + Phosphate [cytosol] + Calcium [extracellular space] | several | 3.6.3, 3.6.3.8 | MCYN_RS01625 | -
CAt4: Calcium transport inout via proton antiporter | Calcium [cytosol] + H+ [extracellular space] <-> H+ [cytosol] + Calcium [extracellular space] | several | - | - | -
CLt3r_2: Chloride transport via proton antiport (2:1) (periplasm) | H+ [cytosol] + 2 Chloride [extracellular space] <-> 2 Chloride [cytosol] + H+ [extracellular space] | several | - | - | -
COAt | CoA [extracellular space] <-> CoA [cytosol] | several | - | - | -
Cuabc: Copper transport via ABC system | ATP [cytosol] + H2O [cytosol] + Cu2+ [extracellular space] -> ADP [cytosol] + Cu2+ [cytosol] + H+ [cytosol] + Phosphate [cytosol] | several | 3.6.3.4 | - | -
DDCAt2pp: Dodecanoate transport via proton symport | Dodecanoate (n-C12:0) [periplasm] + H+ [periplasm] -> Dodecanoate (n-C12:0) [cytosol] + H+ [cytosol] | several | - | - | -
DEXTRINt2: Dextrin transport in via proton symport | H+ [extracellular space] + Dextrin [extracellular space] -> H+ [cytosol] + Dextrin [cytosol] | several | - | - | -
DHAt: Dihydroxyacetone transport via facilitated diffusion | Dihydroxyacetone [extracellular space] <-> Dihydroxyacetone [cytosol] | several | - | - | -
FE2abc: Iron (II) transport via ABC system | ATP [cytosol] + H2O [cytosol] + Fe2+ [extracellular space] -> ADP [cytosol] + Fe2+ [cytosol] + H+ [cytosol] + Phosphate [cytosol] | several | - | obgE | -
FOLt: Folate transport via proton simport | H+ [extracellular space] + Folate [extracellular space] <-> H+ [cytosol] + Folate [cytosol] | several | - | - | -
GLNabc: L-glutamine transport via ABC system | ATP [cytosol] + H2O [cytosol] + L-Glutamine [extracellular space] -> ADP [cytosol] + L-Glutamine [cytosol] + H+ [cytosol] + Phosphate [cytosol] | several | 3.6.3.21 | - | -
GLUt2r: L glutamate transport via proton symport  reversible | L-Glutamate [extracellular space] + H+ [extracellular space] <-> L-Glutamate [cytosol] + H+ [cytosol] | several | - | - | -
GLYCt1: Glycerol transport via uniport (facilitated diffusion) | Glycerol [extracellular space] -> Glycerol [cytosol] | several | - | WP_083867816.1 | -
GMPt6: GMP transport inout via proton symport | GMP [extracellular space] + H+ [extracellular space] <-> GMP [cytosol] + H+ [cytosol] | several | - | - | -
HDCAt2pp: Hexadecanoate transport via proton symport | H+ [periplasm] + Hexadecanoate (n-C16:0) [periplasm] -> H+ [cytosol] + Hexadecanoate (n-C16:0) [cytosol] | several | - | - | -
ILEt2r: L isoleucine reversible transport via proton symport | H+ [extracellular space] + L-Isoleucine [extracellular space] <-> H+ [cytosol] + L-Isoleucine [cytosol] | several | - | - | -
LEUt2r: L leucine reversible transport via proton symport | H+ [extracellular space] + L-Leucine [extracellular space] <-> H+ [cytosol] + L-Leucine [cytosol] | several | - | - | -
LEUt4rpp: L-leucine transport in via sodium symport | L-Leucine [periplasm] + Sodium [periplasm] <-> L-Leucine [cytosol] + Sodium [cytosol] | several | - | - | -
MALTHPabc | ATP [cytosol] + H2O [cytosol] + Maltoheptaose [extracellular space] -> ADP [cytosol] + H+ [cytosol] + Maltoheptaose [cytosol] + Phosphate [cytosol] | several | - | - | -
MGt5: Magnesium transport in/out via permease (no H+) | Magnesium [extracellular space] -> Magnesium [cytosol] | several | - | mgtE | -
MNt2: Manganese transport in via proton symport | H+ [extracellular space] + Mn2+ [extracellular space] -> H+ [cytosol] + Mn2+ [cytosol] | several | - | - | -
NADHNQR: NADH: quinone oxidoreductas, NQR-type | 4 H+ [cytosol] + Sodium [cytosol] + NADH [cytosol] + Ubiquinone-8 [cytosol] -> NAD+ [cytosol] + Ubiquinol-8 [cytosol] + 3 H+ [periplasm] + Sodium [periplasm] | several | - | - | -
OCDCAt2pp: Octadecanoate transport via proton symport | H+ [periplasm] + Octadecanoate (n-C18:0) [periplasm] -> H+ [cytosol] + Octadecanoate (n-C18:0) [cytosol] | several | - | - | -
OCDCEAt2pp: Octadecenoate transport via proton symport | H+ [periplasm] + Octadecenoate (n-C18:1) [periplasm] -> H+ [cytosol] + Octadecenoate (n-C18:1) [cytosol] | several | - | - | -
PEPt6: Phosphoenolpyruvate transport in via proton symport | H+ [extracellular space] + Phosphoenolpyruvate [extracellular space] <-> H+ [cytosol] + Phosphoenolpyruvate [cytosol] | several | - | - | -
ACGApts: N-Acetyl-D-glucosamine transport via PEP:Pyr PTS | Phosphoenolpyruvate [cytosol] + N-Acetyl-D-glucosamine [extracellular space] -> N-Acetyl-D-glucosamine 6-phosphate [cytosol] + Pyruvate [cytosol] | several | - | MCYN_RS01070 and MCYN_RS02290 and ptsP | -
FRUpts: D-fructose transport via PEP:Pyr PTS | Phosphoenolpyruvate [cytosol] + D-Fructose [extracellular space] -> D-Fructose 1-phosphate [cytosol] + Pyruvate [cytosol] | several | - | MCYN_RS03465 or (MCYN_RS02290 and MCYN_RS03465 and ptsP) | -
GALTpts: Galactitol transport via PEP:Pyr PTS | Phosphoenolpyruvate [cytosol] + Galactitol [extracellular space] -> Galactitol 1-phosphate [cytosol] + Pyruvate [cytosol] | several | - | - | -
GLCpts: D-glucose transport via PEP:Pyr PTS | Phosphoenolpyruvate [cytosol] + D-Glucose [extracellular space] -> D-Glucose 6-phosphate [cytosol] + Pyruvate [cytosol] | several | - | (MCYN_RS00595 and MCYN_RS03365) or (MCYN_RS02290 and MCYN_RS03365 and ptsP) | -
TREpts: Trehalose transport via PEP:Pyr PTS | Phosphoenolpyruvate [cytosol] + Trehalose [extracellular space] -> Pyruvate [cytosol] + Alpha,alpha'-Trehalose 6-phosphate [cytosol] | several | 2.7.1.69 | - | -
PIt7: Phosphate transport in/out via three Na+ symporter | 3 Sodium [extracellular space] + Phosphate [extracellular space] -> 3 Sodium [cytosol] + Phosphate [cytosol] | several | - | MCYN_RS03725 | -
PROabc: L-proline transport via ABC system | ATP [cytosol] + H2O [cytosol] + L-Proline [extracellular space] -> ADP [cytosol] + H+ [cytosol] + Phosphate [cytosol] + L-Proline [cytosol] | several | - | - | -
RIBabc1: D ribose transport out via ABC system | ATP [cytosol] + H2O [cytosol] + D-Ribose [cytosol] -> ADP [cytosol] + H+ [cytosol] + Phosphate [cytosol] + D-Ribose [extracellular space] | several | - | - | -
RIBFLVt2: Riboflavin transport in via proton symport | H+ [extracellular space] + Riboflavin [extracellular space] -> H+ [cytosol] + Riboflavin [cytosol] | several | - | - | -
SERabcpp: L-serine transport via ABC system (periplasm) | ATP [cytosol] + H2O [cytosol] + L-Serine [periplasm] -> ADP [cytosol] + H+ [cytosol] + Phosphate [cytosol] + L-Serine [cytosol] | several | - | - | -
TTDCAt2pp: Tetradecanoate transport via proton symport | H+ [periplasm] + Tetradecanoate (n-C14:0) [periplasm] -> H+ [cytosol] + Tetradecanoate (n-C14:0) [cytosol] | several | - | - | -
VALt2r: L valine reversible transport via proton symport | H+ [extracellular space] + L-Valine [extracellular space] <-> H+ [cytosol] + L-Valine [cytosol] | several | - | - | -
ZNabc: Zinc transport via ABC system | ATP [cytosol] + H2O [cytosol] + Zinc [extracellular space] -> ADP [cytosol] + H+ [cytosol] + Phosphate [cytosol] + Zinc [cytosol] | several | 3.6.3.5 | - | -
COabc: Cobalt transport via ABC system | ATP [cytosol] + H2O [cytosol] + Co2+ [extracellular space] -> ADP [cytosol] + Co2+ [cytosol] + H+ [cytosol] + Phosphate [cytosol] | several | - | MCYN_RS03935 and MCYN_RS03940 and MCYN_RS03945 | -
COBALTt5: Cobalt (Co+2) transport via diffusion (extracellular to cytoplasm) | Co2+ [cytosol] <-> Co2+ [extracellular space] | several | - | - | -